Organism: Rhizobium grahamii CCGE 502. Proteins placed by automatic annotation (unreviewed entries).

Member: anhydro-N-acetylmuramic acid kinase (EC 2.7.1.170). Genes: anmK (RGCCGE502_10346, S3HH57)
  1,6-anhydro-N-acetyl-beta-muramate + ATP + H2O = N-acetyl-D-muramate 6-phosphate + ADP + H(+) [RHEA:24952]

Pathway: peptidoglycan recycling (cell wall biogenesis) in Rhizobium grahamii CCGE 502.
